AMP biosynthesis via salvage pathway in Hoskinsella hominis

Class: Purine metabolism. Proteins placed by automatic annotation (unreviewed entries).

Sub-pathway: AMP from ADP
Step 1 of 1: adenylate kinase (EC 2.7.4.3). Genes: adk (H9Q80_03695, A0A7G9GQI8), adk (H9Q80_08740, A0A7G9GT74)
  AMP + ATP = 2 ADP [RHEA:12973]

Sub-pathway: AMP from adenine
Step 1 of 1: adenine phosphoribosyltransferase (EC 2.4.2.7). Genes: apt (H9Q80_16690, A0A7G9GM29)
  AMP + diphosphate = 5-phospho-alpha-D-ribose 1-diphosphate + adenine [RHEA:16609]
